Phosphotransferase system (PTS) - Streptomyces parvus
KEGG pathway spaz02060
Organism: Streptomyces parvus (Prokaryotes > Bacteria > Actinomycetota > Streptomyces)
Genes are placed on KEGG's reference pathway by orthology. The organism may not use every step.
Only part of this genome's gene assignments is listed here.
Class: Environmental Information Processing > Membrane transport

Genes:
ptsP (ABXI76_31955): phosphoenolpyruvate-protein phosphotransferase (PTS system enzyme I) [K08483; EC 2.7.3.9]
